1,6-anhydro-N-acetylmuramate degradation in Bradyrhizobium lablabi

Class: Amino-sugar metabolism. Proteins placed by automatic annotation (unreviewed entries).

Member: anhydro-N-acetylmuramic acid kinase (EC 2.7.1.170). Genes: anmK (CQ14_30495, A0A0R3MF97), anmK (SAMN05444159_0233, A0A1M6I606)
  1,6-anhydro-N-acetyl-beta-muramate + ATP + H2O = N-acetyl-D-muramate 6-phosphate + ADP + H(+) [RHEA:24952]
